# Protein processing in endoplasmic reticulum - Varanus komodoensis (Komodo dragon)
KEGG pathway vko04141
Organism: Varanus komodoensis (Komodo dragon) (Eukaryotes > Animals > Reptiles > Squamata)
The steps and any description are KEGG's general ones. This genome's genes are matched to them by orthology.
Class: Genetic Information Processing > Folding, sorting and degradation

[Interactions and regulation (reference wiring, genes placed by orthology)]
  SEC13/SEC31A binds SEC23A group (SEC23A, SEC23B, SEC24C, SEC24D, SEC24B, SEC24A) and SAR1A/SAR1B.
  PREB activates SAR1A/SAR1B.
  ERO1A/ERO1B activates P4HB group (P4HB, PDIA4, PDIA6, ERP29, TXNDC5).
  BCAP31 binds the complex of SSR1 group (SSR1, SSR2, SSR3, SSR4) + SEC61A2 group (SEC61A2, SEC61A1, SEC61B, SEC61G).
  SVIP inhibits UBXN4 group (UBXN4, UBXN1, UBXN2A, UBXN6, NSFL1C) and NPLOC4.
  SVIP binds VCP/123035445 [VCP].
  UBXN4 group binds VCP/123035445 [VCP].
  NPLOC4 binds VCP/123035445 [VCP] and UFD1.
  EIF2AK3 phosphorylates EIF2S1.
  EIF2AK3 activates NFE2L2.
  EIF2S1 activates ATF4.
  ATF4 activates DDIT3.
  DDIT3 inhibits BCL2.
  NFE2L2 activates DDIT3.
  WFS1 inhibits ATF6/ATF6B.
  ATF6/ATF6B activates DDIT3.
  ERN1/ERN2 activates TRAF2/123018020 [TRAF2] and XBP1.
  TRAF2/123018020 [TRAF2] activates MAP3K5/MAP3K6.
  MAP3K5/MAP3K6 activates MAP2K7.
  MAP2K7 activates MAPK10/MAPK8/MAPK9.
  XBP1 activates DDIT3.
  BCL2 inhibits BAK1/123032047 [BAX]/123032277 [BAX].
  BAK1/123032047 [BAX]/123032277 [BAX] activates CAPN11/CAPN1/123024724 [CAPN2].

[Genes]
  SEC61A2 (123020102): protein transport protein Sec61 subunit alpha [K10956]
  SEC61A1 (123034125): protein transport protein Sec61 subunit alpha [K10956]
  SEC61B (123035074): protein transport protein Sec61 subunit beta [K09481]
  SEC61G (123035593): protein transport protein Sec61 subunit gamma [K07342]
  SEC62 (123025622): translocation protein SEC62 isoform X1 [K12275]
  SEC63 (123021804): translocation protein SEC63 homolog [K09540]
  RPN1 (123034339): dolichyl-diphosphooligosaccharide--protein glycosyltransferase subunit 1 [K12666]
  RPN2 (123028470): dolichyl-diphosphooligosaccharide--protein glycosyltransferase subunit 2 isoform X1 [K12667]
  DAD1 (123021489): dolichyl-diphosphooligosaccharide--protein glycosyltransferase subunit DAD1 [K12668]
  DDOST (123018829): dolichyl-diphosphooligosaccharide--protein glycosyltransferase 48 kDa subunit [K12670]
  STT3B (123016822): dolichyl-diphosphooligosaccharide--protein glycosyltransferase subunit STT3B [K07151; EC 2.4.99.18]
  STT3A (123027154): dolichyl-diphosphooligosaccharide--protein glycosyltransferase subunit STT3A [K07151; EC 2.4.99.18]
  MAGT1 (123027259): magnesium transporter protein 1 [K19478]
  TUSC3 (123036183): tumor suppressor candidate 3 [K19478]
  OSTC (123023148): oligosaccharyltransferase complex subunit OSTC [K26501]
  TMEM258 (123021165): transmembrane protein 258 [K26502]
  KRTCAP2 (123032703): keratinocyte-associated protein 2 [K28202]
  MOGS (123022537): mannosyl-oligosaccharide glucosidase [K01228; EC 3.2.1.106]
  CKAP4 (123028943): cytoskeleton-associated protein 4 [K13999]
  RRBP1 (123029669): ribosome-binding protein 1 isoform X1 [K14000]
  SIL1 (123030403): nucleotide exchange factor SIL1 isoform X1 [K14001]
  HYOU1 (123036827): hypoxia up-regulated protein 1 isoform X1 [K09486]
  HSPA5 (123035222): endoplasmic reticulum chaperone BiP [K09490; EC 5.6.1.10]
  DNAJB11 (123025564): dnaJ homolog subfamily B member 11 [K09517]
  DNAJC1 (123020997): dnaJ homolog subfamily C member 1 [K09521]
  123018932: dnaJ homolog subfamily C member 3-like isoform X1 [K09523]
  DNAJC3 (123027229): dnaJ homolog subfamily C member 3 isoform X1 [K09523]
  DNAJC10 (123021856): dnaJ homolog subfamily C member 10 [K09530; EC 1.8.4.-]
  HSP90B1 (123028875): endoplasmin [K09487]
  GANAB (123032601): neutral alpha-glucosidase AB isoform X1 [K05546; EC 3.2.1.207]
  PRKCSH (123030048): glucosidase 2 subunit beta [K08288]
  CANX (123035694): calnexin [K08054]
  PDIA3 (123030732): protein disulfide-isomerase A3 [K08056; EC 5.3.4.1]
  123023510: calreticulin-like [K08057]
  CALR (123030080): calreticulin [K08057]
  MAN1A1 (123021168): mannosyl-oligosaccharide 1,2-alpha-mannosidase IA isoform X1 [K01230; EC 3.2.1.113]
  MAN1C1 (123025755): mannosyl-oligosaccharide 1,2-alpha-mannosidase IC [K01230; EC 3.2.1.113]
  MAN1A2 (123033176): mannosyl-oligosaccharide 1,2-alpha-mannosidase IB isoform X1 [K01230; EC 3.2.1.113]
  MAN1B1 (123028264): endoplasmic reticulum mannosyl-oligosaccharide 1,2-alpha-mannosidase [K23741; EC 3.2.1.209]
  LMAN2 (123033974): LOW QUALITY PROTEIN: vesicular integral-membrane protein VIP36 [K10082]
  LMAN1 (123024090): protein ERGIC-53 [K10080]
  PREB (123018750): prolactin regulatory element-binding protein [K14003]
  SAR1A (123018436): GTP-binding protein SAR1a [K07953; EC 3.6.5.-]
  SAR1B (123035850): GTP-binding protein SAR1b [K07953; EC 3.6.5.-]
  SEC13 (123034238): protein SEC13 homolog [K14004]
  SEC31A (123022572): protein transport protein Sec31A isoform X1 [K14005]
  SEC23A (123026457): protein transport protein Sec23A [K14006]
  SEC23B (123029698): protein transport protein Sec23B [K14006]
  SEC24C (123018277): protein transport protein Sec24C isoform X1 [K14007]
  SEC24D (123022653): protein transport protein Sec24D [K14007]
  SEC24B (123022693): protein transport protein Sec24B isoform X1 [K14007]
  SEC24A (123035737): protein transport protein Sec24A isoform X1 [K14007]
  UGGT1 (123026334): LOW QUALITY PROTEIN: UDP-glucose:glycoprotein glucosyltransferase 1 [K11718; EC 2.4.1.-]
  UGGT2 (123027255): UDP-glucose:glycoprotein glucosyltransferase 2 isoform X1 [K11718; EC 2.4.1.-]
  EDEM1 (123034473): ER degradation-enhancing alpha-mannosidase-like protein 1 [K10084]
  123031999: ER degradation-enhancing alpha-mannosidase-like protein 2 [K10085]
  EDEM3 (123027877): ER degradation-enhancing alpha-mannosidase-like protein 3 isoform X1 [K10086]
  P4HB (123018110): protein disulfide-isomerase [K09580; EC 5.3.4.1]
  PDIA4 (123035546): protein disulfide-isomerase A4 isoform X1 [K09582; EC 5.3.4.1]
  PDIA6 (123017665): protein disulfide-isomerase A6 [K09584; EC 5.3.4.1]
  ERP29 (123028621): endoplasmic reticulum resident protein 29 [K09586]
  TXNDC5 (123036089): thioredoxin domain-containing protein 5 [K13984; EC 5.3.4.1]
  ERO1A (123026660): ERO1-like protein alpha isoform X1 [K10950; EC 1.8.4.-]
  ERO1B (123018133): ERO1-like protein beta [K10976; EC 1.8.4.-]
  OS9 (123029867): protein OS-9 [K10088]
  123031093: protein OS-9-like [K10088]
  ERLEC1 (123022746): endoplasmic reticulum lectin 1 [K14008]
  SSR1 (123036064): translocon-associated protein subunit alpha isoform X1 [K13249]
  SSR2 (123033011): translocon-associated protein subunit beta [K13250]
  SSR3 (123024825): translocon-associated protein subunit gamma [K13251]
  SSR4 (123030110): translocon-associated protein subunit delta [K04571]
  BCAP31 (123030022): B-cell receptor-associated protein 31 [K14009]
  TRAM1 (123020473): translocating chain-associated membrane protein 1 [K14010]
  123028479: translocating chain-associated membrane protein 1-like 1 [K14010]
  DERL1 (123019029): derlin-1 [K11519]
  DERL2 (123023531): derlin-2 isoform X1 [K13989]
  123030388: derlin-3-like [K13989]
  UBXN4 (123027371): UBX domain-containing protein 4 [K24348]
  UBXN1 (123032530): UBX domain-containing protein 1 isoform X1 [K24348]
  UBXN2A (123030865): UBX domain-containing protein 2A [K24349]
  UBXN6 (123016855): UBX domain-containing protein 6 isoform X1 [K14011]
  NSFL1C (123036343): NSFL1 cofactor p47 [K14012]
  SVIP (123021299): small VCP/p97-interacting protein isoform X1 [K14014]
  VCP (123030207): transitional endoplasmic reticulum ATPase [K13525]
  123035445: transitional endoplasmic reticulum ATPase-like [K13525]
  NPLOC4 (123036898): nuclear protein localization protein 4 homolog [K14015]
  UFD1 (123028614): ubiquitin recognition factor in ER-associated degradation protein 1 isoform X1 [K14016]
  123025846: heat shock cognate 71 kDa protein-like [K03283]
  HSPA8 (123028093): heat shock cognate 71 kDa protein [K03283]
  123032880: heat shock 70 kDa protein II-like [K03283]
  DNAJA1 (123017497): dnaJ homolog subfamily A member 1 [K09502]
  123019631: dnaJ homolog subfamily A member 1-like [K09502]
  DNAJA2 (123022254): dnaJ homolog subfamily A member 2 [K09503]
  DNAJB1 (123035560): dnaJ homolog subfamily B member 1 [K09507]
  123027363: dnaJ homolog subfamily B member 2-like isoform X1 [K09508]
  123027528: dnaJ homolog subfamily B member 6-like [K09508]
  DNAJB12 (123018443): dnaJ homolog subfamily B member 12 isoform X1 [K09518]
  DNAJC5G (123018756): dnaJ homolog subfamily C member 5G isoform X1 [K09525]
  DNAJC5B (123020476): dnaJ homolog subfamily C member 5B [K09525]
  DNAJC5 (123036166): dnaJ homolog subfamily C member 5 [K09525]
  HSP90AA1 (123026614): heat shock protein HSP 90-alpha [K04079]
  HSP90AB1 (123030687): heat shock protein HSP 90-beta [K04079]
  HSPA4L (123022945): heat shock 70 kDa protein 4L [K09485]
  HSPH1 (123029059): heat shock protein 105 kDa [K09485]
  BAG2 (123019081): BAG family molecular chaperone regulator 2 [K09556]
  HSPBP1 (123032269): hsp70-binding protein 1 isoform X1 [K09562]
  CRYAA (123029403): alpha-crystallin A chain [K09541]
  HSPB6 (123025890): heat shock protein beta-6 [K09542]
  CRYAB (123036872): alpha-crystallin B chain [K09542]
  YOD1 (123031478): ubiquitin thioesterase OTU1 [K13719; EC 3.1.2.-]
  PLAA (123022272): phospholipase A-2-activating protein [K14018]
  RAD23A (123030081): UV excision repair protein RAD23 homolog A isoform X1 [K10839]
  RAD23B (123030170): UV excision repair protein RAD23 homolog B isoform X1 [K10839]
  123017285: ubiquilin-1-like [K04523]
  123017320: ubiquilin-1-like [K04523]
  123017346: LOW QUALITY PROTEIN: ubiquilin-1-like [K04523]
  UBQLN1 (123031169): ubiquilin-1 [K04523]
  UBQLN4 (123032864): ubiquilin-4 [K04523]
  NGLY1 (123033055): peptide-N(4)-(N-acetyl-beta- glucosaminyl)asparagine amidase [K01456; EC 3.5.1.52]
  ATXN3 (123026906): ataxin-3 isoform X1 [K11863; EC 3.4.22.-]
  UBE4B (123030985): ubiquitin conjugation factor E4 B isoform X1 [K10597; EC 2.3.2.27]
  EIF2AK3 (123031874): eukaryotic translation initiation factor 2-alpha kinase 3 isoform X1 [K08860; EC 2.7.11.1]
  EIF2S1 (123026842): eukaryotic translation initiation factor 2 subunit 1 [K03237]
  NFE2L2 (123021878): nuclear factor erythroid 2-related factor 2 isoform X1 [K05638]
  ATF4 (123036185): cyclic AMP-dependent transcription factor ATF-4 [K04374]
  DDIT3 (123029780): DNA damage-inducible transcript 3 protein [K04452]
  BCL2 (123021682): apoptosis regulator Bcl-2 [K02161]
  ATF6 (123027842): cyclic AMP-dependent transcription factor ATF-6 alpha isoform X1 [K09054]
  ATF6B (123017983): cyclic AMP-dependent transcription factor ATF-6 beta isoform X1 [K09049]
  WFS1 (123016943): wolframin isoform X1 [K14020]
  MBTPS1 (123025384): membrane-bound transcription factor site-1 protease [K08653; EC 3.4.21.112]
  MBTPS2 (123029104): membrane-bound transcription factor site-2 protease isoform X1 [K07765; EC 3.4.24.85]
  XBP1 (123021473): X-box-binding protein 1 [K09027]
  ERN1 (123033098): serine/threonine-protein kinase/endoribonuclease IRE1 isoform X1 [K08852; EC 2.7.11.1, 3.1.26.-]
  ERN2 (123034831): serine/threonine-protein kinase/endoribonuclease IRE2 [K08852; EC 2.7.11.1, 3.1.26.-]
  123018020: TNF receptor-associated factor 2-like [K03173; EC 2.3.2.27]
  TRAF2 (123028318): TNF receptor-associated factor 2 isoform X1 [K03173; EC 2.3.2.27]
  MAP3K5 (123020316): mitogen-activated protein kinase kinase kinase 5 isoform X1 [K04426; EC 2.7.11.25]
  MAP3K6 (123026039): mitogen-activated protein kinase kinase kinase 6 [K04426; EC 2.7.11.25]
  MAP2K7 (123035442): dual specificity mitogen-activated protein kinase kinase 7 isoform X1 [K04431; EC 2.7.12.2]
  MAPK10 (123022757): mitogen-activated protein kinase 10 isoform X1 [K04440; EC 2.7.11.24]
  MAPK8 (123032363): mitogen-activated protein kinase 8 isoform X1 [K04440; EC 2.7.11.24]
  MAPK9 (123035762): mitogen-activated protein kinase 9 isoform X1 [K04440; EC 2.7.11.24]
  123032047: apoptosis regulator BAX-like [K02159]
  123032277: apoptosis regulator BAX-like [K02159]
  BAK1 (123030365): bcl-2 homologous antagonist/killer [K14021]
  CAPN11 (123031142): calpain-11 [K01367; EC 3.4.22.52]
  CAPN1 (123032712): calpain-1 catalytic subunit [K01367; EC 3.4.22.52]
  123024724: calpain-2 catalytic subunit [K03853; EC 3.4.22.53]
  MARCHF6 (123029679): E3 ubiquitin-protein ligase MARCHF6 isoform X1 [K10661; EC 2.3.2.27]
  UBE2J1 (123022194): ubiquitin-conjugating enzyme E2 J1 isoform X1 [K10578; EC 2.3.2.23]
  UBE2J2 (123031047): ubiquitin-conjugating enzyme E2 J2 [K04554; EC 2.3.2.23]
  UBE2G1 (123023352): ubiquitin-conjugating enzyme E2 G1 isoform X1 [K10575; EC 2.3.2.23]
  UBE2G2 (123025610): ubiquitin-conjugating enzyme E2 G2 isoform X1 [K04555; EC 2.3.2.23]
  SYVN1 (123032713): E3 ubiquitin-protein ligase synoviolin [K10601; EC 2.3.2.27]
  RNF185 (123030462): E3 ubiquitin-protein ligase RNF185 isoform X1 [K10666; EC 2.3.2.27]
  SELENOS (123030814): selenoprotein S [K14025]
  SEL1L (123026503): protein sel-1 homolog 1 [K14026]
  SEL1L2 (123035935): protein sel-1 homolog 2 [K14026]
  HERPUD1 (123025355): homocysteine-responsive endoplasmic reticulum-resident ubiquitin-like domain member 1 protein isoform X1 [K14027]
  AMFR (123025397): E3 ubiquitin-protein ligase AMFR [K10636; EC 2.3.2.36]
  STUB1 (123025181): E3 ubiquitin-protein ligase CHIP [K09561; EC 2.3.2.27]
  UBE2D1 (123018456): ubiquitin-conjugating enzyme E2 D1 isoform X1 [K06689; EC 2.3.2.23]
  UBE2D3 (123022964): ubiquitin-conjugating enzyme E2 D3 isoform X1 [K06689; EC 2.3.2.23]
  UBE2D2 (123029687): ubiquitin-conjugating enzyme E2 D2 [K06689; EC 2.3.2.23]
  PRKN (123019079): E3 ubiquitin-protein ligase parkin [K04556; EC 2.3.2.31]
  RBX1 (123036074): E3 ubiquitin-protein ligase RBX1 [K03868; EC 2.3.2.32]
  CUL1 (123017636): cullin-1 [K03347]
  SKP1 (123035727): S-phase kinase-associated protein 1 [K03094]
  FBXO2 (123031057): F-box only protein 2 isoform X1 [K10099]
  123031018: F-box only protein 6-like [K10100]
  123031056: F-box only protein 44-like isoform X1 [K10100]
  123031082: F-box only protein 44-like [K10100]
